A KEGG organism pathway
Organism: Oryzias latipes (Japanese medaka) (Eukaryotes > Animals > Fishes > other Teleostei)
The steps and any description are KEGG's general ones. This genome's genes are matched to them by orthology.

[Reactions]
* 2-Oxo-3-hydroxy-4-phosphobutanoate <=> O-Phospho-4-hydroxy-L-threonine. O-Phospho-4-hydroxy-L-threonine + 2-Oxoglutarate <=> 2-Oxo-3-hydroxy-4-phosphobutanoate + L-Glutamate (R05085, EC 2.6.1.52). Catalysed by phosphoserine aminotransferase: psat1 (101164157).
* Pyridoxine phosphate => Pyridoxal phosphate. Pyridoxine phosphate + Oxygen <=> Hydrogen peroxide + Pyridoxal phosphate (R00278, EC 1.4.3.5). Catalysed by pyridoxamine 5'-phosphate oxidase: pnpo (101154985).
* Pyridoxal => Pyridoxal phosphate. ATP + Pyridoxal <=> ADP + Pyridoxal phosphate (R00174, EC 2.7.1.35). Catalysed by pyridoxine kinase: pdxkb (101171384), 101155341.
* Pyridoxal phosphate => Pyridoxal. Pyridoxal phosphate + H2O <=> Pyridoxal + Orthophosphate (R00173, EC 3.1.3.74). Catalysed by pyridoxal phosphatase: pdxp (101158449); pyridoxal phosphate phosphatase PHOSPHO2: phospho2 (101174256).
* Pyridoxal => 4-Pyridoxate. Pyridoxal + Oxygen + H2O <=> 4-Pyridoxate + Hydrogen peroxide (R01709, EC 1.2.3.1). Catalysed by aldehyde oxidase: aox6 (101168436).
* Pyridoxine <=> Pyridoxal. Pyridoxine + Oxygen <=> Pyridoxal + Hydrogen peroxide (R01711, EC 1.4.3.5). Catalysed by pyridoxamine 5'-phosphate oxidase: pnpo.
* Pyridoxine => Pyridoxine phosphate. ATP + Pyridoxine <=> ADP + Pyridoxine phosphate (R01909, EC 2.7.1.35). Catalysed by pyridoxine kinase: pdxkb, 101155341.
* Pyridoxine phosphate => Pyridoxine. Pyridoxine + Orthophosphate <=> Pyridoxine phosphate + H2O (R01911, EC 3.1.3.74). Catalysed by pyridoxal phosphatase: pdxp; pyridoxal phosphate phosphatase PHOSPHO2: phospho2.
* Pyridoxamine phosphate => Pyridoxal phosphate. Pyridoxamine phosphate + H2O + Oxygen <=> Pyridoxal phosphate + Ammonia + Hydrogen peroxide (R00277, EC 1.4.3.5). Catalysed by pyridoxamine 5'-phosphate oxidase: pnpo.
* Pyridoxamine <=> Pyridoxal. Pyridoxamine + H2O + Oxygen <=> Pyridoxal + Ammonia + Hydrogen peroxide (R01710, EC 1.4.3.5). Catalysed by pyridoxamine 5'-phosphate oxidase: pnpo.
* Pyridoxamine => Pyridoxamine phosphate. ATP + Pyridoxamine <=> ADP + Pyridoxamine phosphate (R02493, EC 2.7.1.35). Catalysed by pyridoxine kinase: pdxkb, 101155341.
* Pyridoxamine phosphate => Pyridoxamine. Pyridoxamine + Orthophosphate <=> Pyridoxamine phosphate + H2O (R02494, EC 3.1.3.74). Catalysed by pyridoxal phosphatase: pdxp; pyridoxal phosphate phosphatase PHOSPHO2: phospho2.

[Compounds on the reference map, across all species]
Pyridoxal phosphate; L-Glutamine; D-Ribose 5-phosphate; D-Glyceraldehyde 3-phosphate; Succinate semialdehyde; Pyridoxal; Glycolaldehyde; D-Erythrose 4-phosphate; Pyridoxine; Pyridoxamine; Pyridoxine phosphate; Pyridoxamine phosphate; 4-Pyridoxate; 4-Pyridoxolactone; 2-(Acetamidomethylene)succinate; 3-Hydroxy-2-methylpyridine-5-carboxylate; 4-Phospho-D-erythronate; 2-(Hydroxymethyl)-4-oxobutanoate; 3-Hydroxy-2-methylpyridine-4,5-dicarboxylate; 2-(Hydroxymethyl)-3-(acetamidomethylene)succinate; 3-Hydroxy-4-hydroxymethyl-2-methylpyridine-5-carboxylate; 2-Methyl-3-hydroxy-5-formylpyridine-4-carboxylate; Isopyridoxal; 5-Pyridoxolactone; 2-Oxo-3-hydroxy-4-phosphobutanoate; O-Phospho-4-hydroxy-L-threonine; 4-Hydroxy-L-threonine; 2-Amino-3-oxo-4-phosphonooxybutyrate; 3-Amino-2-oxopropyl phosphate

This pathway is Vitamin B6 metabolism - Oryzias latipes (Japanese medaka).
KEGG pathway ola00750
Class: Metabolism > Metabolism of cofactors and vitamins

[Related pathways]
* Glycolysis / Gluconeogenesis; Pentose phosphate pathway; Glyoxylate and dicarboxylate metabolism; Butanoate metabolism; Thiamine metabolism
